RrC7081_p3 targets
Raphanus raphanistrum, PlantRegMap

Method: promoter scan with the factor's binding motif, no further support

Genes with the motif in their promoter (551):
RrC5760_p1 RrC15405_p1 RrC1100_p5 RrC429_p5 RrC7869_p1 RrC4724_p3 RrC11827_p1 RrC2046_p4 RrC12474_p1 RrC1089_p2 RrC2385_p3 RrC610_p2 RrC2186_p1 RrC575_p1 RrC5551_p1 RrC2010_p1 RrC13373_p1 RrC6025_p1 RrC29869_p1 RrC3244_p3 RrC27064_p1 RrC508_p7 RrC26487_p1 RrC11043_p1 RrC5539_p2
RrC1504_p1 RrC553_p1 RrC383_p6 RrC25544_p2 RrC8533_p2 RrC6197_p2 RrC10394_p1 RrC5253_p1 RrC585_p3 RrC1094_p7 RrC686_p10 RrC4229_p2 RrC14167_p3 RrC19386_p1 RrC1789_p4 RrC3685_p1 RrC84_p3 RrC576_p5 RrC17924_p1 RrC3807_p1 RrC1100_p4 RrC580_p5 RrC136_p2 RrC604_p3 RrC2363_p3
RrC151_p13 RrC2768_p3 RrC2773_p3 RrC1215_p2 RrC14281_p1 RrC1656_p3 RrC10686_p1 RrC53288_p1 RrC1319_p7 RrC2725_p2 RrC2661_p2 RrC1554_p2 RrC5189_p4 RrC3883_p2 RrC12800_p1 RrC7113_p4 RrC5897_p1 RrC1874_p1 RrC509_p1 RrC1601_p2 RrC3770_p5 RrC8359_p1 RrC25_p5 RrC6408_p3 RrC2599_p2
RrC33019_p1 RrC19318_p1 RrC670_p3 RrC7474_p1 RrC1521_p7 RrC1858_p1 RrC4349_p1 RrC800_p6 RrC42_p2 RrC10490_p1 RrC1041_p4 RrC115_p11 RrC530_p3 RrC530_p4 RrC2870_p1 RrC23013_p1 RrC19773_p1 RrC9_p9 RrC9239_p1 RrC561_p1 RrC6464_p2 RrC335_p10 RrC159_p5 RrC10825_p1 RrC15363_p1
RrC5707_p1 RrC1253_p4 RrC2721_p1 RrC4981_p2 RrC635_p3 RrC8174_p2 RrC17242_p1 RrC290_p8 RrC1698_p3 RrC2579_p4 RrC2562_p2 RrC1056_p5 RrC8183_p1 RrC16695_p1 RrC5199_p1 RrC4389_p1 RrC10_p8 RrC13941_p2 RrC20843_p1 RrC502_p2 RrC17_p6 RrC1249_p2 RrC1573_p1 RrC5842_p1 RrC1838_p3
RrC529_p4 RrC2500_p3 RrC8354_p2 RrC22322_p1 RrC3874_p1 RrC31676_p1 RrC2635_p4 RrC102_p16 RrC5580_p4 RrC15626_p2 RrC7424_p1 RrC1719_p7 RrC4463_p3 RrC8687_p2 RrC18621_p1 RrC2432_p4 RrC474_p2 RrC397_p6 RrC41546_p1 RrC8288_p2 RrC3105_p3 RrC11810_p1 RrC5402_p1 RrC16396_p1 RrC3415_p3
RrC2904_p1 RrC2773_p4 RrC3608_p2 RrC20628_p2 RrC21224_p1 RrC5760_p2 RrC2493_p1 RrC1712_p2 RrC2897_p2 RrC12096_p1 RrC9030_p1 RrC10449_p1 RrC4286_p1 RrC3135_p2 RrC17442_p1 RrC2216_p1 RrC219_p2 RrC1310_p3 RrC566_p7 RrC22173_p1 RrC11162_p1 RrC1088_p1 RrC2646_p2 RrC651_p5 RrC6231_p2
RrC1165_p3 RrC307_p1 RrC192_p3 RrC3829_p2 RrC15650_p1 RrC1026_p1 RrC492_p10 RrC19994_p1 RrC116_p3 RrC6274_p1 RrC7783_p2 RrC2100_p2 RrC2920_p2 RrC2780_p4 RrC179_p3 RrC15108_p1 RrC12067_p2 RrC2059_p1 RrC533_p5 RrC19339_p1 RrC11437_p1 RrC13490_p1 RrC19805_p1 RrC3846_p2 RrC2015_p1
RrC1695_p2 RrC312_p3 RrC2852_p1 RrC1588_p4 RrC1120_p2 RrC3749_p1 RrC3092_p2 RrC4423_p2 RrC25544_p1 RrC494_p5 RrC28057_p1 RrC3368_p3 RrC124_p10 RrC6615_p1 RrC2893_p1 RrC9316_p2 RrC21754_p1 RrC1267_p4 RrC3415_p4 RrC6276_p1 RrC18618_p1 RrC3213_p5 RrC4774_p1 RrC26077_p1 RrC7857_p2
RrC1479_p4 RrC8652_p4 RrC735_p2 RrC62_p1 RrC5316_p1 RrC1161_p6 RrC193_p7 RrC7555_p2 RrC6213_p2 RrC2775_p1 RrC5027_p1 RrC5226_p1 RrC1175_p2 RrC18345_p1 RrC11353_p1 RrC2715_p1 RrC5352_p1 RrC14579_p2 RrC806_p9 RrC614_p8 RrC2079_p4 RrC486_p1 RrC5856_p1 RrC9252_p1 RrC2491_p1
RrC9890_p1 RrC11477_p1 RrC2094_p2 RrC959_p5 RrC15295_p1 RrC1433_p3 RrC4762_p1 RrC24981_p1 RrC1414_p3 RrC9935_p1 RrC19389_p2 RrC12308_p1 RrC1391_p4 RrC3531_p3 RrC2282_p5 RrC2354_p4 RrC6091_p2 RrC2298_p2 RrC4551_p1 RrC7084_p3 RrC8067_p1 RrC3705_p1 RrC571_p1 RrC1519_p5 RrC657_p4
RrC417_p6 RrC232_p2 RrC336_p3 RrC5915_p1 RrC3629_p1 RrC16967_p1 RrC32186_p1 RrC7037_p2 RrC3762_p3 RrC829_p4 RrC571_p4 RrC1727_p2 RrC227_p4 RrC3353_p2 RrC822_p3 RrC3553_p2 RrC25382_p1 RrC1758_p1 RrC8820_p2 RrC7365_p2 RrC2420_p1 RrC5046_p2 RrC1677_p5 RrC5444_p3 RrC10473_p2
RrC68_p12 RrC13125_p2 RrC11839_p1 RrC1281_p6 RrC3108_p1 RrC1148_p4 RrC6885_p1 RrC12814_p1 RrC1398_p3 RrC998_p3 RrC3434_p1 RrC3247_p4 RrC11471_p1 RrC104_p2 RrC3576_p1 RrC11581_p1 RrC16806_p2 RrC3471_p1 RrC21759_p1 RrC285_p2 RrC16653_p1 RrC14634_p1 RrC3088_p2 RrC3158_p2 RrC5227_p2
RrC491_p4 RrC14606_p1 RrC30928_p1 RrC29167_p1 RrC1057_p4 RrC9989_p1 RrC15379_p1 RrC11726_p2 RrC4459_p2 RrC491_p3 RrC27365_p1 RrC43_p9 RrC8117_p1 RrC3859_p2 RrC5540_p4 RrC19890_p1 RrC414_p2 RrC8174_p1 RrC5863_p2 RrC151_p7 RrC4393_p1 RrC5730_p1 RrC344_p4 RrC14122_p1 RrC650_p3
RrC15965_p1 RrC3998_p1 RrC8406_p1 RrC1956_p3 RrC1319_p6 RrC1290_p1 RrC18346_p2 RrC2745_p2 RrC5440_p1 RrC2343_p5 RrC16007_p1 RrC968_p6 RrC1916_p1 RrC231_p10 RrC1949_p3 RrC14934_p1 RrC814_p5 RrC4556_p2 RrC23_p5 RrC4002_p1 RrC8738_p2 RrC5389_p1 RrC18733_p1 RrC12136_p1 RrC1814_p2
RrC3364_p1 RrC71_p1 RrC12605_p1 RrC8322_p2 RrC3317_p4 RrC2947_p4 RrC4287_p2 RrC7757_p1 RrC24831_p1 RrC527_p3 RrC840_p1 RrC8_p11 RrC810_p3 RrC12251_p1 RrC7127_p2 RrC20345_p1 RrC1570_p2 RrC3406_p1 RrC4763_p5 RrC6009_p2 RrC4614_p1 RrC1580_p2 RrC9220_p1 RrC31_p10 RrC20325_p1
RrC8_p7 RrC5620_p2 RrC20390_p1 RrC7638_p1 RrC323_p2 RrC4032_p3 RrC4315_p1 RrC36228_p1 RrC3420_p3 RrC9643_p1 RrC13274_p1 RrC7061_p1 RrC779_p2 RrC25728_p1 RrC9458_p2 RrC3285_p5 RrC15106_p1 RrC17950_p1 RrC2063_p4 RrC23764_p1 RrC3673_p2 RrC1312_p3 RrC16357_p1 RrC3255_p3 RrC1407_p3
RrC237_p4 RrC20994_p1 RrC3490_p3 RrC11267_p2 RrC10141_p1 RrC8368_p1 RrC6197_p1 RrC9010_p1 RrC10998_p3 RrC8792_p1 RrC140_p6 RrC21479_p1 RrC5369_p2 RrC8310_p3 RrC2029_p4 RrC19156_p1 RrC2621_p1 RrC20902_p1 RrC2227_p1 RrC46056_p1 RrC2118_p4 RrC2788_p5 RrC1622_p2 RrC17351_p1 RrC101_p6
RrC12609_p1 RrC8132_p1 RrC8683_p1 RrC10584_p2 RrC2140_p5 RrC17987_p1 RrC3854_p1 RrC3171_p5 RrC18377_p1 RrC6124_p1 RrC8779_p2 RrC8016_p1 RrC2950_p4 RrC9906_p2 RrC22654_p1 RrC2935_p6 RrC4958_p3 RrC2132_p2 RrC4898_p3 RrC805_p5 RrC33474_p1 RrC18915_p1 RrC959_p4 RrC2773_p1 RrC5065_p2
RrC1435_p3 RrC12_p5 RrC6568_p1 RrC33192_p1 RrC484_p10 RrC300_p7 RrC1463_p1 RrC2267_p3 RrC74_p4 RrC3866_p3 RrC1067_p5 RrC11113_p1 RrC4764_p2 RrC5153_p2 RrC302_p10 RrC1479_p5 RrC734_p2 RrC3176_p1 RrC16672_p1 RrC3428_p3 RrC973_p3 RrC3845_p1 RrC4592_p2 RrC7886_p1 RrC24709_p1
RrC5314_p1 RrC6008_p1 RrC14139_p1 RrC5797_p3 RrC5095_p3 RrC400_p6 RrC12302_p1 RrC1120_p1 RrC28_p13 RrC1614_p3 RrC3917_p4 RrC26194_p1 RrC26500_p1 RrC1012_p2 RrC5127_p3 RrC12041_p1 RrC9824_p1 RrC62_p3 RrC8850_p2 RrC9838_p1 RrC45_p8 RrC1013_p5 RrC553_p2 RrC3443_p3 RrC76_p7
RrC146_p7 RrC906_p8 RrC1523_p1 RrC6785_p1 RrC4742_p4 RrC4964_p1 RrC1945_p2 RrC1699_p7 RrC541_p6 RrC494_p6 RrC72_p10 RrC1312_p2 RrC30_p7 RrC2143_p1 RrC103_p1 RrC1704_p2 RrC166_p8 RrC20069_p1 RrC2557_p2 RrC3638_p2 RrC2481_p2 RrC801_p4 RrC3621_p2 RrC3213_p6 RrC1677_p4
RrC2669_p1
